Transport, extracellular in Frisingicoccus caecimuris DSM 28559 (part 2 of 2)
Subsystem of AGORA2 Frisingicoccus caecimuris DSM 28559, a genome-scale metabolic model of Frisingicoccus caecimuris DSM 28559, version 2.01. It holds 104 reactions and 76 genes.

- Glycylleucine [extracellular space] + proton [extracellular space] => Glycylleucine [cytosol] + proton [cytosol]. Transport of Glycylleucine by the Apical Pept1 Amino Acid Transporters, encoded by (Frisingicoccus_caecimuris_DSM_28559__.RAST.CDS.929 or Frisingicoccus_caecimuris_DSM_28559__.RAST.CDS.589 or Frisingicoccus_caecimuris_DSM_28559__.RAST.CDS.2102 or Frisingicoccus_caecimuris_DSM_28559__.RAST.CDS.259) or Frisingicoccus_caecimuris_DSM_28559__.RAST.CDS.261 or (Frisingicoccus_caecimuris_DSM_28559__.RAST.CDS.2101 or Frisingicoccus_caecimuris_DSM_28559__.RAST.CDS.590 or Frisingicoccus_caecimuris_DSM_28559__.RAST.CDS.1024 or Frisingicoccus_caecimuris_DSM_28559__.RAST.CDS.928) or Frisingicoccus_caecimuris_DSM_28559__.RAST.CDS.1021 or (Frisingicoccus_caecimuris_DSM_28559__.RAST.CDS.925 or Frisingicoccus_caecimuris_DSM_28559__.RAST.CDS.263 or Frisingicoccus_caecimuris_DSM_28559__.RAST.CDS.2103).
- ATP [cytosol] + Glycyl-L-methionine [extracellular space] + Water [cytosol] => ADP [cytosol] + Glycyl-L-methionine [cytosol] + proton [cytosol] + hydrogenphosphate [cytosol]. Glycyl-L-methionine transport via ABC system, encoded by (Frisingicoccus_caecimuris_DSM_28559__.RAST.CDS.929 or Frisingicoccus_caecimuris_DSM_28559__.RAST.CDS.259 or Frisingicoccus_caecimuris_DSM_28559__.RAST.CDS.2102 or Frisingicoccus_caecimuris_DSM_28559__.RAST.CDS.589) or Frisingicoccus_caecimuris_DSM_28559__.RAST.CDS.261 or (Frisingicoccus_caecimuris_DSM_28559__.RAST.CDS.928 or Frisingicoccus_caecimuris_DSM_28559__.RAST.CDS.1024 or Frisingicoccus_caecimuris_DSM_28559__.RAST.CDS.590 or Frisingicoccus_caecimuris_DSM_28559__.RAST.CDS.2101) or Frisingicoccus_caecimuris_DSM_28559__.RAST.CDS.1021 or (Frisingicoccus_caecimuris_DSM_28559__.RAST.CDS.263 or Frisingicoccus_caecimuris_DSM_28559__.RAST.CDS.925 or Frisingicoccus_caecimuris_DSM_28559__.RAST.CDS.2103).
- ATP [cytosol] + Glycylphenylalanine [extracellular space] + Water [cytosol] => ADP [cytosol] + Glycylphenylalanine [cytosol] + proton [cytosol] + hydrogenphosphate [cytosol]. Glycyl-L-phenylalanine transport via ABC system, encoded by (Frisingicoccus_caecimuris_DSM_28559__.RAST.CDS.2102 or Frisingicoccus_caecimuris_DSM_28559__.RAST.CDS.589 or Frisingicoccus_caecimuris_DSM_28559__.RAST.CDS.259 or Frisingicoccus_caecimuris_DSM_28559__.RAST.CDS.929) or Frisingicoccus_caecimuris_DSM_28559__.RAST.CDS.261 or (Frisingicoccus_caecimuris_DSM_28559__.RAST.CDS.928 or Frisingicoccus_caecimuris_DSM_28559__.RAST.CDS.590 or Frisingicoccus_caecimuris_DSM_28559__.RAST.CDS.1024 or Frisingicoccus_caecimuris_DSM_28559__.RAST.CDS.2101) or Frisingicoccus_caecimuris_DSM_28559__.RAST.CDS.1021 or (Frisingicoccus_caecimuris_DSM_28559__.RAST.CDS.2103 or Frisingicoccus_caecimuris_DSM_28559__.RAST.CDS.263 or Frisingicoccus_caecimuris_DSM_28559__.RAST.CDS.925).
- ATP [cytosol] + Glycylproline [extracellular space] + Water [cytosol] => ADP [cytosol] + Glycylproline [cytosol] + proton [cytosol] + hydrogenphosphate [cytosol]. Glycyl-L-proline transport via ABC system, encoded by (Frisingicoccus_caecimuris_DSM_28559__.RAST.CDS.2102 or Frisingicoccus_caecimuris_DSM_28559__.RAST.CDS.589 or Frisingicoccus_caecimuris_DSM_28559__.RAST.CDS.259 or Frisingicoccus_caecimuris_DSM_28559__.RAST.CDS.929) or Frisingicoccus_caecimuris_DSM_28559__.RAST.CDS.261 or (Frisingicoccus_caecimuris_DSM_28559__.RAST.CDS.2101 or Frisingicoccus_caecimuris_DSM_28559__.RAST.CDS.590 or Frisingicoccus_caecimuris_DSM_28559__.RAST.CDS.1024 or Frisingicoccus_caecimuris_DSM_28559__.RAST.CDS.928) or Frisingicoccus_caecimuris_DSM_28559__.RAST.CDS.1021 or (Frisingicoccus_caecimuris_DSM_28559__.RAST.CDS.263 or Frisingicoccus_caecimuris_DSM_28559__.RAST.CDS.925 or Frisingicoccus_caecimuris_DSM_28559__.RAST.CDS.2103).
- ATP [cytosol] + Glycyl-L-tyrosine [extracellular space] + Water [cytosol] => ADP [cytosol] + Glycyl-L-tyrosine [cytosol] + proton [cytosol] + hydrogenphosphate [cytosol]. Glycyl-L-tyrosine transport via ABC system, encoded by (Frisingicoccus_caecimuris_DSM_28559__.RAST.CDS.259 or Frisingicoccus_caecimuris_DSM_28559__.RAST.CDS.2102 or Frisingicoccus_caecimuris_DSM_28559__.RAST.CDS.589 or Frisingicoccus_caecimuris_DSM_28559__.RAST.CDS.929) or Frisingicoccus_caecimuris_DSM_28559__.RAST.CDS.261 or (Frisingicoccus_caecimuris_DSM_28559__.RAST.CDS.590 or Frisingicoccus_caecimuris_DSM_28559__.RAST.CDS.1024 or Frisingicoccus_caecimuris_DSM_28559__.RAST.CDS.2101 or Frisingicoccus_caecimuris_DSM_28559__.RAST.CDS.928) or Frisingicoccus_caecimuris_DSM_28559__.RAST.CDS.1021 or (Frisingicoccus_caecimuris_DSM_28559__.RAST.CDS.2103 or Frisingicoccus_caecimuris_DSM_28559__.RAST.CDS.263 or Frisingicoccus_caecimuris_DSM_28559__.RAST.CDS.925).
- Water [extracellular space] <=> Water [cytosol]. H2O Transport via Diffusion, no gene assigned.
- ATP [cytosol] + Water [cytosol] + Protoheme [extracellular space] => ADP [cytosol] + proton [cytosol] + Protoheme [cytosol] + hydrogenphosphate [cytosol]. Heme transport via ABC system (EC 3.6.3.41), no gene assigned.
- ATP [cytosol] + Water [cytosol] + Hg2+ [cytosol] => ADP [cytosol] + proton [cytosol] + Hg2+ [extracellular space] + hydrogenphosphate [cytosol]. Mercury (Hg+2) ABC transporter, encoded by Frisingicoccus_caecimuris_DSM_28559__.RAST.CDS.130 or Frisingicoccus_caecimuris_DSM_28559__.RAST.CDS.2154 or Frisingicoccus_caecimuris_DSM_28559__.RAST.CDS.2009 or Frisingicoccus_caecimuris_DSM_28559__.RAST.CDS.1930.
- ATP [cytosol] + Water [cytosol] + L-histidine [extracellular space] => ADP [cytosol] + proton [cytosol] + L-histidine [cytosol] + hydrogenphosphate [cytosol]. L-histidine transport via ABC system (EC 3.6.3.21), encoded by Frisingicoccus_caecimuris_DSM_28559__.RAST.CDS.2623.
- Hypoxanthine [extracellular space] <=> Hypoxanthine [cytosol]. Hypoxanthine Transport, encoded by Frisingicoccus_caecimuris_DSM_28559__.RAST.CDS.2457.
- ATP [cytosol] + Water [cytosol] + L-isoleucine [extracellular space] => ADP [cytosol] + proton [cytosol] + L-isoleucine [cytosol] + hydrogenphosphate [cytosol]. L-isoleucine transport via ABC system, encoded by Frisingicoccus_caecimuris_DSM_28559__.RAST.CDS.2039 or Frisingicoccus_caecimuris_DSM_28559__.RAST.CDS.2044 or Frisingicoccus_caecimuris_DSM_28559__.RAST.CDS.2041 or Frisingicoccus_caecimuris_DSM_28559__.RAST.CDS.2040 or Frisingicoccus_caecimuris_DSM_28559__.RAST.CDS.2042.
- proton [extracellular space] + L-isoleucine [extracellular space] <=> proton [cytosol] + L-isoleucine [cytosol]. L-isoleucine reversible transport via proton symport, encoded by Frisingicoccus_caecimuris_DSM_28559__.RAST.CDS.632.
- ATP [cytosol] + Water [cytosol] + L-leucine [extracellular space] => ADP [cytosol] + proton [cytosol] + L-leucine [cytosol] + hydrogenphosphate [cytosol]. L-leucine transport via ABC system, encoded by Frisingicoccus_caecimuris_DSM_28559__.RAST.CDS.2039 or Frisingicoccus_caecimuris_DSM_28559__.RAST.CDS.2044 or Frisingicoccus_caecimuris_DSM_28559__.RAST.CDS.2041 or Frisingicoccus_caecimuris_DSM_28559__.RAST.CDS.2040 or Frisingicoccus_caecimuris_DSM_28559__.RAST.CDS.2042.
- proton [extracellular space] + L-leucine [extracellular space] <=> proton [cytosol] + L-leucine [cytosol]. L-leucine reversible transport via proton symport, encoded by Frisingicoccus_caecimuris_DSM_28559__.RAST.CDS.632.
- proton [extracellular space] + L-lactate [extracellular space] <=> proton [cytosol] + L-lactate [cytosol]. L-Lactate Reversible Transport via Proton Symport, encoded by Frisingicoccus_caecimuris_DSM_28559__.RAST.CDS.1614 or Frisingicoccus_caecimuris_DSM_28559__.RAST.CDS.1826 or Frisingicoccus_caecimuris_DSM_28559__.RAST.CDS.1824 or Frisingicoccus_caecimuris_DSM_28559__.RAST.CDS.2295 or Frisingicoccus_caecimuris_DSM_28559__.RAST.CDS.1166.
- Maltose [extracellular space] + Phosphoenolpyruvate [cytosol] => Maltose 6-phosphate [cytosol] + Pyruvate [cytosol]. maltose transport via PEP:Pyr PTS, encoded by Frisingicoccus_caecimuris_DSM_28559__.RAST.CDS.1026 and unknown genes.
- D-Mannose [extracellular space] + Phosphoenolpyruvate [cytosol] => D-Mannose 6-phosphate [cytosol] + Pyruvate [cytosol]. D-mannose transport via PEP:Pyr PTS, encoded by unknown genes and Frisingicoccus_caecimuris_DSM_28559__.RAST.CDS.1026 and unknown gene.
- ATP [cytosol] + Water [cytosol] + L-methionyl-L-alanine [extracellular space] => ADP [cytosol] + proton [cytosol] + L-methionyl-L-alanine [cytosol] + hydrogenphosphate [cytosol]. L-methionyl-L-alanine transport via ABC system, encoded by (Frisingicoccus_caecimuris_DSM_28559__.RAST.CDS.929 or Frisingicoccus_caecimuris_DSM_28559__.RAST.CDS.2102 or Frisingicoccus_caecimuris_DSM_28559__.RAST.CDS.589 or Frisingicoccus_caecimuris_DSM_28559__.RAST.CDS.259) or Frisingicoccus_caecimuris_DSM_28559__.RAST.CDS.261 or (Frisingicoccus_caecimuris_DSM_28559__.RAST.CDS.1024 or Frisingicoccus_caecimuris_DSM_28559__.RAST.CDS.590 or Frisingicoccus_caecimuris_DSM_28559__.RAST.CDS.2101 or Frisingicoccus_caecimuris_DSM_28559__.RAST.CDS.928) or Frisingicoccus_caecimuris_DSM_28559__.RAST.CDS.1021 or (Frisingicoccus_caecimuris_DSM_28559__.RAST.CDS.263 or Frisingicoccus_caecimuris_DSM_28559__.RAST.CDS.925 or Frisingicoccus_caecimuris_DSM_28559__.RAST.CDS.2103).
- ATP [cytosol] + Water [cytosol] + D-Methionine [extracellular space] => ADP [cytosol] + proton [cytosol] + D-Methionine [cytosol] + hydrogenphosphate [cytosol]. D-methionine transport via ABC system, encoded by Frisingicoccus_caecimuris_DSM_28559__.RAST.CDS.302 and unknown gene and Frisingicoccus_caecimuris_DSM_28559__.RAST.CDS.301.
- ATP [cytosol] + Water [cytosol] + L-Methionine Sulfoxide [extracellular space] => ADP [cytosol] + proton [cytosol] + L-Methionine Sulfoxide [cytosol] + hydrogenphosphate [cytosol]. L-methionine S-oxide transport via ABC system, encoded by Frisingicoccus_caecimuris_DSM_28559__.RAST.CDS.302 and unknown gene and Frisingicoccus_caecimuris_DSM_28559__.RAST.CDS.301.
- ATP [cytosol] + Water [cytosol] + L-methionine-R-sulfoxide [extracellular space] => ADP [cytosol] + proton [cytosol] + L-methionine-R-sulfoxide [cytosol] + hydrogenphosphate [cytosol]. L-methionine R-oxide transport via ABC system, encoded by Frisingicoccus_caecimuris_DSM_28559__.RAST.CDS.301 and unknown gene and Frisingicoccus_caecimuris_DSM_28559__.RAST.CDS.302.
- ATP [cytosol] + Water [cytosol] + L-methionine [extracellular space] => ADP [cytosol] + proton [cytosol] + L-methionine [cytosol] + hydrogenphosphate [cytosol]. L-methionine transport via ABC system, encoded by Frisingicoccus_caecimuris_DSM_28559__.RAST.CDS.302 and Frisingicoccus_caecimuris_DSM_28559__.RAST.CDS.301 and unknown gene.
- Menaquinone 7 [extracellular space] => Menaquinone 7 [cytosol]. Menaquinone secretion (menaquinone 7), no gene assigned.
- D-Mannitol [extracellular space] + Phosphoenolpyruvate [cytosol] => D-Mannitol 1-phosphate [cytosol] + Pyruvate [cytosol]. mannitol transport via PEP:Pyr PTS, encoded by unknown genes and Frisingicoccus_caecimuris_DSM_28559__.RAST.CDS.1026 and unknown gene.
- proton [extracellular space] + Mn2+ [extracellular space] => proton [cytosol] + Mn2+ [cytosol]. manganese transport in via proton symport, no gene assigned.
- proton [extracellular space] + Sodium [cytosol] <=> proton [cytosol] + Sodium [extracellular space]. Sodium Proton Antiporter (H:Na Is 1:1), encoded by Frisingicoccus_caecimuris_DSM_28559__.RAST.CDS.785 or (unknown gene and Frisingicoccus_caecimuris_DSM_28559__.RAST.CDS.785).
- Ammonium [extracellular space] <=> Ammonium [cytosol]. Transport of Ammonium ion (EC 3.2.1.18), no gene assigned.
- O2 [extracellular space] => O2 [cytosol]. O2 transport in via diffusion, no gene assigned.
- proton [extracellular space] + octadecanoate (n-C18:0) [extracellular space] => proton [cytosol] + octadecanoate (n-C18:0) [cytosol]. Octadecanoate transport via proton symport, no gene assigned.
- ATP [cytosol] + Water [cytosol] + Lead [cytosol] => ADP [cytosol] + proton [cytosol] + Lead [extracellular space] + hydrogenphosphate [cytosol]. Lead (Pb+2) ABC transporter, encoded by Frisingicoccus_caecimuris_DSM_28559__.RAST.CDS.2009 or Frisingicoccus_caecimuris_DSM_28559__.RAST.CDS.1930 or Frisingicoccus_caecimuris_DSM_28559__.RAST.CDS.2154 or Frisingicoccus_caecimuris_DSM_28559__.RAST.CDS.130.
- proton [extracellular space] + L-phenylalanine [extracellular space] <=> proton [cytosol] + L-phenylalanine [cytosol]. L-phenylalanine reversible transport via proton symport, no gene assigned.
- ATP [cytosol] + Water [cytosol] + hydrogenphosphate [extracellular space] => ADP [cytosol] + proton [cytosol] + 2 hydrogenphosphate [cytosol]. phosphate transport via ABC system (EC 3.6.3.27), encoded by (Frisingicoccus_caecimuris_DSM_28559__.RAST.CDS.363 or Frisingicoccus_caecimuris_DSM_28559__.RAST.CDS.687) and Frisingicoccus_caecimuris_DSM_28559__.RAST.CDS.690 and Frisingicoccus_caecimuris_DSM_28559__.RAST.CDS.689 and Frisingicoccus_caecimuris_DSM_28559__.RAST.CDS.688.
- 3 Sodium [extracellular space] + hydrogenphosphate [extracellular space] => 3 Sodium [cytosol] + hydrogenphosphate [cytosol]. PIt7ir, encoded by Frisingicoccus_caecimuris_DSM_28559__.RAST.CDS.435 or Frisingicoccus_caecimuris_DSM_28559__.RAST.CDS.2079.
- proton [cytosol] + Propionate [cytosol] <=> proton [extracellular space] + Propionate [extracellular space]. Propionate transport via proton symport reversible, no gene assigned.
- ATP [cytosol] + Water [cytosol] + L-proline [extracellular space] => ADP [cytosol] + proton [cytosol] + hydrogenphosphate [cytosol] + L-proline [cytosol]. L-proline transport via ABC system, encoded by Frisingicoccus_caecimuris_DSM_28559__.RAST.CDS.1238.
- ATP [cytosol] + Water [cytosol] + Putrescine [extracellular space] => ADP [cytosol] + proton [cytosol] + hydrogenphosphate [cytosol] + Putrescine [cytosol]. Putrescine-ABC transport (EC 3.6.3.31), encoded by unknown gene and Frisingicoccus_caecimuris_DSM_28559__.RAST.CDS.1243 and Frisingicoccus_caecimuris_DSM_28559__.RAST.CDS.1242 and (Frisingicoccus_caecimuris_DSM_28559__.RAST.CDS.1064 or Frisingicoccus_caecimuris_DSM_28559__.RAST.CDS.1244) and unknown genes and Frisingicoccus_caecimuris_DSM_28559__.RAST.CDS.1241.
- Phosphoenolpyruvate [cytosol] + Salicin [extracellular space] => Pyruvate [cytosol] + Salicin 6-phosphate [cytosol]. salicin transport via PEP:Pyr PTS, encoded by unknown genes and Frisingicoccus_caecimuris_DSM_28559__.RAST.CDS.1026 and unknown genes.
- Phosphoenolpyruvate [cytosol] + D-glucitol [extracellular space] => Pyruvate [cytosol] + D-Sorbitol 6-phosphate [cytosol]. D sorbitol transport via PEPPyr PTS, encoded by unknown genes and Frisingicoccus_caecimuris_DSM_28559__.RAST.CDS.1026 and unknown genes.
- proton [extracellular space] + L-serine [extracellular space] <=> proton [cytosol] + L-serine [cytosol]. L-serine reversible transport via proton symport, no gene assigned.
- ATP [cytosol] + Water [cytosol] + Siroheme [extracellular space] => ADP [cytosol] + proton [cytosol] + hydrogenphosphate [cytosol] + Siroheme [cytosol]. Siroheme transport via ABC system, no gene assigned.
- proton [extracellular space] + sulfate [extracellular space] <=> proton [cytosol] + sulfate [cytosol]. sulfate transport in via proton symport, encoded by Frisingicoccus_caecimuris_DSM_28559__.RAST.CDS.491.
- ATP [cytosol] + Water [cytosol] + Spermidine [extracellular space] => ADP [cytosol] + proton [cytosol] + hydrogenphosphate [cytosol] + Spermidine [cytosol]. spermidine transport via ABC system (EC 3.6.3.31), encoded by unknown gene and Frisingicoccus_caecimuris_DSM_28559__.RAST.CDS.1243 and (Frisingicoccus_caecimuris_DSM_28559__.RAST.CDS.1244 or Frisingicoccus_caecimuris_DSM_28559__.RAST.CDS.1064) and Frisingicoccus_caecimuris_DSM_28559__.RAST.CDS.1242 and unknown genes and Frisingicoccus_caecimuris_DSM_28559__.RAST.CDS.1241.
- proton [extracellular space] + Succinate [extracellular space] <=> proton [cytosol] + Succinate [cytosol]. succinate transport via proton symport, no gene assigned.
- Phosphoenolpyruvate [cytosol] + Sucrose [extracellular space] => Pyruvate [cytosol] + Sucrose 6-phosphate [cytosol]. sucrose transport via PEP:Pyr PTS (EC 2.7.1.69), encoded by Frisingicoccus_caecimuris_DSM_28559__.RAST.CDS.1026 and unknown genes.
- ATP [cytosol] + Water [cytosol] + Thiamin [extracellular space] => ADP [cytosol] + proton [cytosol] + hydrogenphosphate [cytosol] + Thiamin [cytosol]. thiamine transport via ABC system, no gene assigned.
- proton [extracellular space] + L-threonine [extracellular space] <=> proton [cytosol] + L-threonine [cytosol]. L-threonine reversible transport via proton symport, no gene assigned.
- Phosphoenolpyruvate [cytosol] + Trehalose [extracellular space] => Pyruvate [cytosol] + alpha,alpha-Trehalose 6-phosphate [cytosol]. trehalose transport via PEP:Pyr PTS (EC 2.7.1.69), encoded by unknown gene and Frisingicoccus_caecimuris_DSM_28559__.RAST.CDS.1026 and unknown genes.
- proton [extracellular space] + L-tyrosine [extracellular space] <=> proton [cytosol] + L-tyrosine [cytosol]. L-tyrosine reversible transport via proton symport, no gene assigned.
- proton [extracellular space] + uracil [extracellular space] <=> proton [cytosol] + uracil [cytosol]. uracil transport in via proton symport reversible, encoded by Frisingicoccus_caecimuris_DSM_28559__.RAST.CDS.719.
- ATP [cytosol] + Water [cytosol] + L-valine [extracellular space] => ADP [cytosol] + proton [cytosol] + hydrogenphosphate [cytosol] + L-valine [cytosol]. L-valine transport via ABC system, encoded by Frisingicoccus_caecimuris_DSM_28559__.RAST.CDS.2039 or Frisingicoccus_caecimuris_DSM_28559__.RAST.CDS.2044 or Frisingicoccus_caecimuris_DSM_28559__.RAST.CDS.2041 or Frisingicoccus_caecimuris_DSM_28559__.RAST.CDS.2040 or Frisingicoccus_caecimuris_DSM_28559__.RAST.CDS.2042.
- proton [extracellular space] + L-valine [extracellular space] <=> proton [cytosol] + L-valine [cytosol]. L-valine reversible transport via proton symport, encoded by Frisingicoccus_caecimuris_DSM_28559__.RAST.CDS.632.
- Chloride [extracellular space] <=> Chloride [cytosol]. Major Facilitator(MFS) TCDB:2.A.1.14.6, no gene assigned.
- ATP [cytosol] + Cu2+ [extracellular space] + Water [cytosol] => ADP [cytosol] + Cu2+ [cytosol] + proton [cytosol] + hydrogenphosphate [cytosol]. Copper transport via ABC system (EC 3.6.3.4), encoded by Frisingicoccus_caecimuris_DSM_28559__.RAST.CDS.2154 or Frisingicoccus_caecimuris_DSM_28559__.RAST.CDS.130 or Frisingicoccus_caecimuris_DSM_28559__.RAST.CDS.1930 or Frisingicoccus_caecimuris_DSM_28559__.RAST.CDS.2009.
- ATP [cytosol] + Cu2+ [cytosol] + Water [cytosol] => ADP [cytosol] + Cu2+ [extracellular space] + proton [cytosol] + hydrogenphosphate [cytosol]. Copper export via ATPase (EC 3.6.3, 3.6.3.4), encoded by Frisingicoccus_caecimuris_DSM_28559__.RAST.CDS.1930 or Frisingicoccus_caecimuris_DSM_28559__.RAST.CDS.2009 or Frisingicoccus_caecimuris_DSM_28559__.RAST.CDS.2154 or Frisingicoccus_caecimuris_DSM_28559__.RAST.CDS.130.
- potassium [extracellular space] <=> potassium [cytosol]. potassium transport via uniport reversible (facilitated diffusion), no gene assigned.
- proton [extracellular space] + potassium [cytosol] => proton [cytosol] + potassium [extracellular space]. potassium proton antiporter irreversible, encoded by (Frisingicoccus_caecimuris_DSM_28559__.RAST.CDS.780 or Frisingicoccus_caecimuris_DSM_28559__.RAST.CDS.1470) or Frisingicoccus_caecimuris_DSM_28559__.RAST.CDS.1573 or (Frisingicoccus_caecimuris_DSM_28559__.RAST.CDS.1574 or Frisingicoccus_caecimuris_DSM_28559__.RAST.CDS.1471 or Frisingicoccus_caecimuris_DSM_28559__.RAST.CDS.779).
- proton [extracellular space] + potassium [extracellular space] + Zinc [cytosol] <=> proton [cytosol] + potassium [cytosol] + Zinc [extracellular space]. Zinc transport out via antiport, no gene assigned.
- ATP [cytosol] + Water [cytosol] + magnesium [extracellular space] => ADP [cytosol] + proton [cytosol] + magnesium [cytosol] + hydrogenphosphate [cytosol]. magnesium transport via ABC system (EC 3.6.3.2), no gene assigned.
- magnesium [cytosol] <=> magnesium [extracellular space]. magnesium transport in/out via permease (no H+), encoded by Frisingicoccus_caecimuris_DSM_28559__.RAST.CDS.2417.